Glycolysis / Gluconeogenesis - Nosocomiicoccus ampullae
KEGG pathway namp00010
Organism: Nosocomiicoccus ampullae (Prokaryotes > Bacteria > Bacilli > Nosocomiicoccus)
Projected from a reference pathway through KEGG orthologs, so not all of it need apply to this organism.
Class: Metabolism > Carbohydrate metabolism

Glycolysis is the process of converting glucose into pyruvate and generating small amounts of ATP (energy) and NADH (reducing power). It is a central pathway that produces important precursor metabolites: six-carbon compounds of glucose-6P and fructose-6P and three-carbon compounds of glycerone-P, glyceraldehyde-3P, glycerate-3P, phosphoenolpyruvate, and pyruvate. Acetyl-CoA, another important precursor metabolite, is produced by oxidative decarboxylation of pyruvate. When the enzyme genes of this pathway are examined in completely sequenced genomes, the reaction steps of three-carbon compounds from glycerone-P to pyruvate form a conserved core module, which is found in almost all organisms and which sometimes contains operon structures in bacterial genomes. Gluconeogenesis is a synthesis pathway of glucose from noncarbohydrate precursors. It is essentially a reversal of glycolysis with minor variations of alternative paths.

## Gluconeogenesis, oxaloacetate => fructose-6P (module M00003, complete in this genome)
Step 1: Oxaloacetate => Phosphoenolpyruvate. ATP + Oxaloacetate <=> ADP + Phosphoenolpyruvate + CO2 (R00341, EC 4.1.1.49). Catalysed by phosphoenolpyruvate carboxykinase (ATP): pckA (KPF49_05230).
Step 2: Phosphoenolpyruvate <=> 2-Phospho-D-glycerate. 2-Phospho-D-glycerate <=> Phosphoenolpyruvate + H2O (R00658, EC 4.2.1.11). Catalysed by enolase 1/2/3: eno (KPF49_01475).
Step 3: 2-Phospho-D-glycerate <=> 3-Phospho-D-glycerate (R01518, EC 5.4.2.12). Catalysed by 2,3-bisphosphoglycerate-independent phosphoglycerate mutase: gpmI (KPF49_01470).
Step 4: 3-Phospho-D-glycerate <=> 3-Phospho-D-glyceroyl phosphate. ATP + 3-Phospho-D-glycerate <=> ADP + 3-Phospho-D-glyceroyl phosphate (R01512, EC 2.7.2.3). Catalysed by phosphoglycerate kinase: KPF49_01460.
Step 5: 3-Phospho-D-glyceroyl phosphate <=> D-Glyceraldehyde 3-phosphate. D-Glyceraldehyde 3-phosphate + Orthophosphate + NAD+ <=> 3-Phospho-D-glyceroyl phosphate + NADH + H+ (R01061, EC 1.2.1.59). Catalysed by glyceraldehyde-3-phosphate dehydrogenase (NAD(P)+) (phosphorylating): gap (KPF49_04810). Alternatively: D-Glyceraldehyde 3-phosphate + Orthophosphate + NADP+ <=> 3-Phospho-D-glyceroyl phosphate + NADPH + H+ (R01063, EC 1.2.1.59). Catalysed by glyceraldehyde-3-phosphate dehydrogenase (NAD(P)+) (phosphorylating): gap.
Step 6: D-Glyceraldehyde 3-phosphate <=> Glycerone phosphate (R01015, EC 5.3.1.1). Catalysed by triosephosphate isomerase (TIM): tpiA (KPF49_01465).
Step 7: Glycerone phosphate + D-Glyceraldehyde 3-phosphate <=> D-Fructose 1,6-bisphosphate. D-Fructose 1,6-bisphosphate <=> Glycerone phosphate + D-Glyceraldehyde 3-phosphate (R01068, EC 4.1.2.13). Catalysed by fructose-bisphosphate aldolase, class I: KPF49_06265.
Step 8: D-Fructose 1,6-bisphosphate => D-Fructose 6-phosphate. D-Fructose 1,6-bisphosphate + H2O <=> D-Fructose 6-phosphate + Orthophosphate (R00762, EC 3.1.3.11). Catalysed by fructose-1,6-bisphosphatase II: glpX (KPF49_06690).

## Pyruvate oxidation, pyruvate => acetyl-CoA (module M00307, complete in this genome)
Step 1: Pyruvate + Thiamin diphosphate => 2-(alpha-Hydroxyethyl)thiamine diphosphate. Pyruvate + Thiamin diphosphate <=> 2-(alpha-Hydroxyethyl)thiamine diphosphate + CO2 (R00014, EC 1.2.4.1). Catalysed by pyruvate dehydrogenase E1 component subunit alpha: pdhA (KPF49_02260); pyruvate dehydrogenase E1 component subunit beta: KPF49_02265.
Step 2: 2-(alpha-Hydroxyethyl)thiamine diphosphate + Enzyme N6-(lipoyl)lysine <=> [Dihydrolipoyllysine-residue acetyltransferase] S-acetyldihydrolipoyllysine + Thiamin diphosphate (R03270, EC 1.2.4.1). Catalysed by pyruvate dehydrogenase E1 component subunit alpha: pdhA; pyruvate dehydrogenase E1 component subunit beta: KPF49_02265.
Step 3: [Dihydrolipoyllysine-residue acetyltransferase] S-acetyldihydrolipoyllysine <=> Acetyl-CoA + Enzyme N6-(dihydrolipoyl)lysine. Acetyl-CoA + Enzyme N6-(dihydrolipoyl)lysine <=> CoA + [Dihydrolipoyllysine-residue acetyltransferase] S-acetyldihydrolipoyllysine (R02569, EC 2.3.1.12). Catalysed by pyruvate dehydrogenase E2 component (dihydrolipoyllysine-residue acetyltransferase): KPF49_02270.
- Alternative to steps 1-3: Pyruvate => Acetyl-CoA. Pyruvate + CoA + NAD+ <=> Acetyl-CoA + CO2 + NADH + H+ (R00209, EC 1.2.1.104). Catalysed by pyruvate dehydrogenase E1 component subunit alpha: pdhA; pyruvate dehydrogenase E1 component subunit beta: KPF49_02265; dihydrolipoyl dehydrogenase: lpdA (KPF49_02275); pyruvate dehydrogenase E2 component (dihydrolipoyllysine-residue acetyltransferase): KPF49_02270. Alternatively: 2 Reduced ferredoxin + Acetyl-CoA + CO2 + 2 H+ <=> 2 Oxidized ferredoxin + Pyruvate + CoA (R01196, EC 1.2.7.11). Catalysed by 2-oxoglutarate/2-oxoacid ferredoxin oxidoreductase subunit alpha: KPF49_03100; 2-oxoglutarate/2-oxoacid ferredoxin oxidoreductase subunit beta: KPF49_03105.
Step 4: Enzyme N6-(dihydrolipoyl)lysine <=> Enzyme N6-(lipoyl)lysine. Enzyme N6-(dihydrolipoyl)lysine + NAD+ <=> Enzyme N6-(lipoyl)lysine + NADH + H+ (R07618, EC 1.8.1.4). Catalysed by dihydrolipoyl dehydrogenase: lpdA.

## Glycolysis (Embden-Meyerhof pathway), glucose => pyruvate (module M00001, partly present)
Step 1: alpha-D-Glucose => alpha-D-Glucose 6-phosphate. Reaction R01786 or R02189 or R09085. No gene is listed for this step.
Step 2: alpha-D-Glucose 6-phosphate <=> D-Fructose 6-phosphate. Reaction R13199. No gene is listed for this step.
Step 3: D-Fructose 6-phosphate => D-Fructose 1,6-bisphosphate. ATP + D-Fructose 6-phosphate <=> ADP + D-Fructose 1,6-bisphosphate (R00756, EC 2.7.1.11). Catalysed by 6-phosphofructokinase 1: pfkA (KPF49_04870).
Step 4: D-Fructose 1,6-bisphosphate <=> Glycerone phosphate + D-Glyceraldehyde 3-phosphate. Reaction R01068 (KPF49_06265), as in step 7 of module M00003.
Step 5: Glycerone phosphate <=> D-Glyceraldehyde 3-phosphate. Reaction R01015 (tpiA), as in step 6 of module M00003.
Step 6: D-Glyceraldehyde 3-phosphate <=> 3-Phospho-D-glyceroyl phosphate. Reaction R01061 (gap), as in step 5 of module M00003. Alternatively: Reaction R01063 (gap), as in step 5 of module M00003.
Step 7: 3-Phospho-D-glyceroyl phosphate <=> 3-Phospho-D-glycerate. Reaction R01512 (KPF49_01460), as in step 4 of module M00003.
Step 8: 3-Phospho-D-glycerate <=> 2-Phospho-D-glycerate. Reaction R01518 (gpmI), as in step 3 of module M00003.
Step 9: 2-Phospho-D-glycerate <=> Phosphoenolpyruvate. Reaction R00658 (eno), as in step 2 of module M00003.
Step 10: Phosphoenolpyruvate => Pyruvate. ATP + Pyruvate <=> ADP + Phosphoenolpyruvate (R00200, EC 2.7.1.40). Catalysed by pyruvate kinase: pyk (KPF49_04865).

## Further reactions
- Pyruvate <=> Phosphoenolpyruvate. ATP + Pyruvate + Orthophosphate <=> AMP + Phosphoenolpyruvate + Diphosphate (R00206, EC 2.7.9.1). Catalysed by pyruvate, orthophosphate dikinase: ppdK (KPF49_02740).
- Acetate => Acetyl-CoA. ATP + Acetate + CoA <=> AMP + Diphosphate + Acetyl-CoA (R00235, EC 6.2.1.1). Catalysed by acetyl-CoA synthetase: acsA (KPF49_05055).
- Acetaldehyde <=> Acetate. Acetaldehyde + NAD+ + H2O <=> Acetate + NADH + H+ (R00710, EC 1.2.1.3). Catalysed by aldehyde dehydrogenase (NAD+): KPF49_00815, KPF49_04930.
- (S)-Lactate <=> Pyruvate. (S)-Lactate + NAD+ <=> Pyruvate + NADH + H+ (R00703, EC 1.1.1.27). Catalysed by L-lactate dehydrogenase: KPF49_00290.

## Compounds on the reference map, across all species
Pyruvate; Acetyl-CoA; D-Glucose; Acetate; Oxaloacetate; Thiamin diphosphate; Phosphoenolpyruvate; Acetaldehyde; D-Fructose 6-phosphate; D-Glucose 1-phosphate; Glycerone phosphate; D-Glyceraldehyde 3-phosphate; (S)-Lactate; 3-Phospho-D-glycerate; beta-D-Glucose; 3-Phospho-D-glyceroyl phosphate; alpha-D-Glucose; D-Fructose 1,6-bisphosphate; Ethanol; 2-Phospho-D-glycerate; alpha-D-Glucose 6-phosphate; 2,3-Bisphospho-D-glycerate; beta-D-Glucose 6-phosphate; Salicin; 2-(alpha-Hydroxyethyl)thiamine diphosphate; Arbutin; Arbutin 6-phosphate; Salicin 6-phosphate; Enzyme N6-(lipoyl)lysine; Enzyme N6-(dihydrolipoyl)lysine; [Dihydrolipoyllysine-residue acetyltransferase] S-acetyldihydrolipoyllysine

## Modules complete in this genome
- Glycolysis, core module involving three-carbon compounds (M00002)
- Gluconeogenesis, oxaloacetate => fructose-6P (M00003)
- Pyruvate oxidation, pyruvate => acetyl-CoA (M00307)

## Related pathways
- Citrate cycle (TCA cycle); Pentose phosphate pathway; Starch and sucrose metabolism; Pyruvate metabolism; Propanoate metabolism; Carbon fixation by Calvin cycle
